One subsystem of AGORA2 Alistipes onderdonkii ERR1204041, a genome-scale metabolic model of Alistipes onderdonkii ERR1204041, version 2.01: 12 reactions and 11 genes.

1. adenylsuccinate lyase, EC 4.3.2.2
   N6-(1,2-Dicarboxyethyl)-AMP <=> AMP + Fumarate  (cytosol)
   Genes: ERR1204041.contigs.RAST.CDS.1897

2. adenylosuccinate lyase, EC 4.3.2.2
   (S)-2-[5-Amino-1-(5-phospho-D-ribosyl)imidazole-4-carboxamido]succinate <=> 5-Amino-1-(5-Phospho-D-ribosyl)imidazole-4-carboxamide + Fumarate  (cytosol)
   Genes: ERR1204041.contigs.RAST.CDS.1897

3. Phosphoribosylaminoimidazolecarboxamide Formyltransferase, EC 2.1.2.3
   10-Formyltetrahydrofolate + 5-Amino-1-(5-Phospho-D-ribosyl)imidazole-4-carboxamide <=> 5-Formamido-1-(5-phospho-D-ribosyl)imidazole-4-carboxamide + 5,6,7,8-Tetrahydrofolate  (cytosol)
   Genes: ERR1204041.contigs.RAST.CDS.2902 and ERR1204041.contigs.RAST.CDS.2902

4. IMP Cyclohydrolase, EC 2.1.2.3, 3.5.4.10
   H2O + IMP <=> 5-Formamido-1-(5-phospho-D-ribosyl)imidazole-4-carboxamide  (cytosol)
   Genes: ERR1204041.contigs.RAST.CDS.2902 and ERR1204041.contigs.RAST.CDS.2902

5. Glutamine Phosphoribosyldiphosphate Amidotransferase, EC 2.4.2.14
   L-glutamine + H2O + 5-Phospho-alpha-D-ribose 1-diphosphate => L-glutamate + Diphosphate + 5-Phospho-beta-D-ribosylamine  (cytosol)
   Genes: ERR1204041.contigs.RAST.CDS.2899

6. phosphoribosylglycinamide synthetase, EC 6.3.4.13
   ATP + Glycine + 5-Phospho-beta-D-ribosylamine => ADP + N1-(5-Phospho-D-ribosyl)glycinamide + H+ + phosphate  (cytosol)
   Genes: ERR1204041.contigs.RAST.CDS.2903

7. phosphoribosylglycinamide formyltransferase, irreversible, EC 2.1.2.2
   10-Formyltetrahydrofolate + N1-(5-Phospho-D-ribosyl)glycinamide => N2-Formyl-N1-(5-phospho-D-ribosyl)glycinamide + H+ + 5,6,7,8-Tetrahydrofolate  (cytosol)
   Genes: ERR1204041.contigs.RAST.CDS.2901

8. Phosphoribosylformylglycinamidine Synthase, EC 6.3.5.3
   ATP + N2-Formyl-N1-(5-phospho-D-ribosyl)glycinamide + L-glutamine + H2O => ADP + 2-(Formamido)-N1-(5-phospho-D-ribosyl)acetamidine + L-glutamate + H+ + phosphate  (cytosol)
   Genes: ERR1204041.contigs.RAST.CDS.2897 and unknown gene and ERR1204041.contigs.RAST.CDS.2897

9. phosphoribosylaminoimidazole synthase, EC 6.3.3.1
   ATP + 2-(Formamido)-N1-(5-phospho-D-ribosyl)acetamidine => ADP + 5-amino-1-(5-phospho-D-ribosyl)imidazole + 2 H+ + phosphate  (cytosol)
   Genes: ERR1204041.contigs.RAST.CDS.2900

10. Phosphoribosylaminoimidazole carboxylase, EC 4.1.1.21
   5-amino-1-(5-phospho-D-ribosyl)imidazole + ATP + Bicarbonate => 5-amino-1-(5-phospho-D-ribosyl)imidazole-4-carboxylate + ADP + H+ + phosphate  (cytosol)
   Genes: ERR1204041.contigs.RAST.CDS.2895 and ERR1204041.contigs.RAST.CDS.2896

11. phosphoribosylaminoimidazolesuccinocarboxamide synthase, EC 6.3.2.6
   5-amino-1-(5-phospho-D-ribosyl)imidazole-4-carboxylate + L-aspartate + ATP => (S)-2-[5-Amino-1-(5-phospho-D-ribosyl)imidazole-4-carboxamido]succinate + ADP + H+ + phosphate  (cytosol)
   Genes: ERR1204041.contigs.RAST.CDS.2898

12. GAR transformylase-T, EC 2.1.2.-
   ATP + Formate + N1-(5-Phospho-D-ribosyl)glycinamide => ADP + N2-Formyl-N1-(5-phospho-D-ribosyl)glycinamide + H+ + phosphate  (cytosol)
   Genes: ERR1204041.contigs.RAST.CDS.3165

Subsystem: Purine synthesis